# Starch and sucrose metabolism - Flavobacterium anhuiense
KEGG pathway fjg00500
Organism: Flavobacterium anhuiense (Prokaryotes > Bacteria > Bacteroidota > Flavobacterium)
Projected from a reference pathway through KEGG orthologs, so not all of it need apply to this organism.
Class: Metabolism > Carbohydrate metabolism

[Glycogen biosynthesis, glucose-1P => glycogen/starch (module M00854, complete in this genome)]
1) D-Glucose 1-phosphate => UDP-glucose. Reaction R00289. No gene is listed for this step.
2) UDP-glucose => Amylose. Reaction R00292. No gene is listed for this step.
3) From the substrate of step 1: D-Glucose 1-phosphate => ADP-glucose. ATP + D-Glucose 1-phosphate <=> Diphosphate + ADP-glucose (R00948, EC 2.7.7.27). Catalysed by glucose-1-phosphate adenylyltransferase: glgC_2 (BB050_03638).
4) ADP-glucose => Amylose. ADP-glucose + Amylose <=> ADP + Amylose (R02421, EC 2.4.1.21). Catalysed by starch synthase: glgA_2 (BB050_01755), glgA_3 (BB050_03637).
5) Amylose <=> Starch (R02110, EC 2.4.1.18). Catalysed by 1,4-alpha-glucan branching enzyme: glgB (BB050_03639).

[Further reactions]
- D-Glucose 1-phosphate <=> D-Glucose 6-phosphate (R08639, EC 5.4.2.2). Catalysed by phosphoglucomutase: pgcA (BB050_02392).
- beta-D-Glucose 1-phosphate <=> D-Glucose 6-phosphate (R11310, EC 5.4.2.6). Catalysed by beta-phosphoglucomutase: yvdM_1 (BB050_01215).
- D-Glucose 6-phosphate <=> D-Fructose 6-phosphate (R00771, EC 5.3.1.9). Catalysed by glucose-6-phosphate isomerase: pgi (BB050_01826).
- Cellobiose => D-Glucose. Cellobiose + H2O <=> 2 D-Glucose (R00306, EC 3.2.1.21). Catalysed by beta-glucosidase: bglX_1 (BB050_00002), bglX_4 (BB050_01044), bglB_1 (BB050_01795), bglX_5 (BB050_02604), xyl3A_1 (BB050_03109), xyl3A_2 (BB050_03373), bglB_2 (BB050_04217), bglX_6 (BB050_04347); beta-glucosidase: bglA_2 (BB050_02713).
- Cellulose => Cellodextrin. Cellulose + H2O <=> Cellulose + Cellodextrin (R11307, EC 3.2.1.4). Catalysed by endoglucanase: eglS (BB050_02617).
- Cellodextrin => Cellobiose + D-Glucose. Cellodextrin + (n-2) H2O <=> (n-2) D-Glucose + Cellobiose (R02887, EC 3.2.1.21). Catalysed by beta-glucosidase: bglX_1, bglX_4, bglB_1, bglX_5, xyl3A_1, xyl3A_2, bglB_2, bglX_6; beta-glucosidase: bglA_2.
- Cellodextrin <=> Cellobiose (R11308, EC 3.2.1.4). Catalysed by endoglucanase: eglS.
- Starch => D-Glucose. Starch + H2O <=> D-Glucose + Starch (R01790, EC 3.2.1.3). Catalysed by glucan 1,4-alpha-glucosidase: BB050_01217.
- Starch <=> Dextrin + Maltose (R02112, EC 3.2.1.1). Catalysed by alpha-amylase: amyS (BB050_00652), malS (BB050_01219).
- Maltose => D-Glucose. Maltose + H2O <=> 2 D-Glucose (R00028, EC 3.2.1.20). Catalysed by alpha-glucosidase: BB050_01793, BB050_03161, BB050_03414, yicI_2 (BB050_03640).
- Maltose => D-Glucose + beta-D-Glucose 1-phosphate. Maltose + Orthophosphate <=> D-Glucose + beta-D-Glucose 1-phosphate (R01555, EC 2.4.1.8). Catalysed by maltose phosphorylase: malP (BB050_01216).
- Dextrin => D-Glucose. Dextrin + H2O <=> D-Glucose + Dextrin (R01791, EC 3.2.1.3). Catalysed by glucan 1,4-alpha-glucosidase: BB050_01217.
- Maltodextrin => Maltose. Maltodextrin + H2O <=> Maltose (R11262, EC 3.2.1.1). Catalysed by alpha-amylase: amyS, malS.
- UDP-glucose => Sucrose 6'-phosphate. UDP-glucose + D-Fructose 6-phosphate <=> UDP + Sucrose 6'-phosphate (R00766, EC 2.4.1.14). Catalysed by sucrose-phosphate synthase: mfpsA (BB050_03561).
- Sucrose => D-Glucose + D-Fructose. Sucrose + H2O <=> D-Fructose + D-Glucose (R00801, EC 3.2.1.20, 3.2.1.26). Catalysed by alpha-glucosidase: BB050_01793, BB050_03161, BB050_03414, yicI_2; beta-fructofuranosidase: BB050_03560.
- D-Fructose => D-Fructose 6-phosphate. ATP + D-Fructose <=> ADP + D-Fructose 6-phosphate (R00760, EC 2.7.1.4). Catalysed by fructokinase: iolC (BB050_03562).
- Sucrose 6-phosphate => D-Fructose + D-Glucose 6-phosphate. Sucrose 6-phosphate + H2O <=> D-Fructose + D-Glucose 6-phosphate (R03921, EC 3.2.1.26). Catalysed by beta-fructofuranosidase: BB050_03560.
- beta-D-Glucoside => D-Glucose. beta-D-Glucoside + H2O <=> D-Glucose + ROH (R03527, EC 3.2.1.21). Catalysed by beta-glucosidase: bglX_1, bglX_4, bglB_1, bglX_5, xyl3A_1, xyl3A_2, bglB_2, bglX_6; beta-glucosidase: bglA_2.

[Modules complete in this genome]
- Glycogen biosynthesis, glucose-1P => glycogen/starch (M00854)
